L-kynurenine degradation in Nocardia macrotermitis

Class: Amino-acid degradation. Proteins placed by automatic annotation (unreviewed entries).

Sub-pathway: L-alanine and anthranilate from L-kynurenine
Step 1 of 1: kynureninase (EC 3.7.1.3). Genes: kynU (NRB20_05740, A0A7K0CVG8)
  L-kynurenine + H2O = anthranilate + L-alanine + H(+) [RHEA:16813]
  3-hydroxy-L-kynurenine + H2O = 3-hydroxyanthranilate + L-alanine + H(+) [RHEA:25143]
